Glycerophospholipid metabolism in Hymenobacter jejuensis

Class: Membrane lipid metabolism. Proteins placed by automatic annotation (unreviewed entries).

Member: glycerol-3-phosphate dehydrogenase [NAD(P)(+)] (EC 1.1.1.94); glycerol-3-phosphate dehydrogenase (NAD(+)) (EC 1.1.1.8). Genes: gpsA (FHG12_18390, A0A5B8A5P7)
  sn-glycerol 3-phosphate + NAD(+) = dihydroxyacetone phosphate + NADH + H(+) [RHEA:11092]
  sn-glycerol 3-phosphate + NADP(+) = dihydroxyacetone phosphate + NADPH + H(+) [RHEA:11096]
